A KEGG organism pathway
Organism: Pseudoduganella armeniaca (Prokaryotes > Bacteria > Betaproteobacteria > Pseudoduganella)
The steps and any description are KEGG's general ones. This genome's genes are matched to them by orthology.

Reactions:
- L-Methionine => S-Adenosyl-L-methionine. Orthophosphate + Diphosphate + S-Adenosyl-L-methionine <=> ATP + L-Methionine + H2O (R00177, EC 2.5.1.6). Catalysed by S-adenosylmethionine synthetase: C9I28_27025.
- cis-beta-D-Glucosyl-2-hydroxycinnamate => cis-2-Hydroxycinnamate. cis-beta-D-Glucosyl-2-hydroxycinnamate + H2O <=> cis-2-Hydroxycinnamate + D-Glucose (R04998, EC 3.2.1.21). Catalysed by beta-glucosidase: C9I28_03635, C9I28_20655, C9I28_19120, C9I28_09425; beta-glucosidase: C9I28_03630, C9I28_23480.
- 3-Dehydroshikimate => 3,5-Dehydroshikimate. 3-Dehydroshikimate + NADP+ <=> 3,5-Dehydroshikimate + NADPH + H+ (R12885, EC 1.1.1.25). Catalysed by shikimate dehydrogenase: C9I28_05690.

This pathway is Biosynthesis of various plant secondary metabolites - Pseudoduganella armeniaca.
KEGG pathway masz00999
Class: Metabolism > Biosynthesis of other secondary metabolites
